L-kynurenine degradation in Podospora anserina S mat+

Class: Amino-acid degradation. Proteins placed by automatic annotation (unreviewed entries).

Sub-pathway: L-alanine and anthranilate from L-kynurenine
Step 1 of 1: kynureninase (EC 3.7.1.3). Genes: BNA5 (B2AW78)
  L-kynurenine + H2O = anthranilate + L-alanine + H(+) [RHEA:16813]
  3-hydroxy-L-kynurenine + H2O = 3-hydroxyanthranilate + L-alanine + H(+) [RHEA:25143]
Step 1 of 1: kynureninase (EC 3.7.1.3). Genes: BNA5 (B2AP14)
  3-hydroxy-L-kynurenine + H2O = 3-hydroxyanthranilate + L-alanine + H(+) [RHEA:25143]
  L-kynurenine + H2O = anthranilate + L-alanine + H(+) [RHEA:16813]
